Heme A biosynthesis in Flavobacterium degerlachei

Class: Porphyrin-containing compound metabolism. Proteins placed by automatic annotation (unreviewed entries).

Sub-pathway: heme A from heme O
Step 1 of 1: heme a synthase (EC 1.17.99.9). Genes: ctaA (SAMN05444338_108147, A0A1H3A7K8)
  Fe(II)-heme o + 2 A + H2O = Fe(II)-heme a + 2 AH2 [RHEA:63388]
